Sulfur relay system - Photinus pyralis (common eastern firefly)
KEGG pathway ppyr04122
Organism: Photinus pyralis (common eastern firefly) (Eukaryotes > Animals > Insects > Coleoptera)
The steps and any description are KEGG's general ones. This genome's genes are matched to them by orthology.
Class: Genetic Information Processing > Folding, sorting and degradation

[Interactions and regulation (reference wiring, genes placed by orthology)]
- Ctu1 activates Ctu2.

[Genes]
- Mocs2B (116177463): molybdopterin synthase catalytic subunit [K03635; EC 2.8.1.12]
- Nfs1 (116174984): cysteine desulfurase [K04487; EC 2.8.1.7]
- Urm1 (116174301): ubiquitin related modifier 1 [K12161]
- Ctu1 (116176500): cytoplasmic tRNA 2-thiolation protein 1 [K14168; EC 2.7.7.-]
- Ctu2 (116176058): cytoplasmic tRNA 2-thiolation protein 2 [K14169]
